S-adenosyl-L-methionine biosynthesis in Streptomyces paradoxus

Class: Amino-acid biosynthesis. Proteins placed by automatic annotation (unreviewed entries).

Sub-pathway: S-adenosyl-L-methionine from L-methionine
Step 1 of 1: methionine adenosyltransferase (EC 2.5.1.6). Genes: metK (HNR57_004216, A0A7W9TCP4)
  L-methionine + ATP + H2O = S-adenosyl-L-methionine + phosphate + diphosphate [RHEA:21080]
